Target: TMEM102
Organism: Homo sapiens
Evidence: text mining, prediction, high-throughput screens or automatic expansion of pathway diagrams; not curated as such by hand
Identifier: Q8N9M5
Protein name: Transmembrane protein 102

Text-mined or predicted regulation:
Transcription factors without a cited paper, each regulates transcription of TMEM102: CEBPA [ARACNe-GTEx, PAZAR, DoRothEA confidence D]; CTCF [HOCOMOCO, PAZAR, DoRothEA confidence C]; E2F4, EGR1, ETS1, FOXP1, TFAP2C [PAZAR, DoRothEA confidence D]; SIX5 [ENCODE-proximal]; THAP11, ZBTB11 [ReMap, DoRothEA confidence D]